Organism: Dictyoglomus thermophilum H-6-12 ATCC 35947, genome GCF_000020965.1 (Other_Bacteria); 10 of 12 orthologous groups of one pathway present.

- ArgA, N-acetylglutamate synthase (COG1246; EC 2.3.1.1): DICTH_RS03840 (WP_012546965.1, 149 aa)
  L-glutamate + acetyl-CoA = N-acetyl-L-glutamate + CoA + H(+)
- ArgJ, Glutamate N-acetyltransferase (ornithine transacetylase) (COG1364; EC 2.3.1.1;EC 2.3.1.35): DICTH_RS08115 (WP_012548599.1, 391 aa)
  L-glutamate + acetyl-CoA = N-acetyl-L-glutamate + CoA + H(+); N(2)-acetyl-L-ornithine + L-glutamate = N-acetyl-L-glutamate + L-ornithine
- ArgB, N-acetylglutamate kinase (COG0548; EC 2.7.2.8): DICTH_RS05975 (WP_012547270.1, 259 aa)
  N-acetyl-L-glutamate + ATP = N-acetyl-L-glutamyl 5-phosphate + ADP
- ArgC, N-acetyl-gamma-glutamylphosphate reductase (COG0002; EC 1.2.1.38): DICTH_RS08120 (WP_012547520.1, 336 aa)
  N-acetyl-L-glutamate 5-semialdehyde + phosphate + NADP(+) = N-acetyl-L-glutamyl 5-phosphate + NADPH + H(+)
- ArgD, Acetylornithine aminotransferase (COG4992; EC 2.6.1.11;EC 2.6.1.17): DICTH_RS08110 (WP_012546933.1, 385 aa)
  N(2)-acetyl-L-ornithine + 2-oxoglutarate = N-acetyl-L-glutamate 5-semialdehyde + L-glutamate; N-succinyl-(2S,6S)-2,6-diaminopimelate + 2-oxoglutarate = (S)-2-succinylamino-6-oxoheptanedioate + L-glutamate
- CarA, Carbamoylphosphate synthase small subunit (COG0505; EC 6.3.5.5): DICTH_RS08105 (WP_012546963.1, 357 aa)
  hydrogencarbonate + L-glutamine + 2 ATP + H2O = carbamoyl phosphate + L-glutamate + 2 ADP + phosphate + 2 H(+)
- CarB, Carbamoylphosphate synthase large subunit (COG0458; EC 6.3.5.5): DICTH_RS08100 (WP_012548124.1, 1054 aa)
  hydrogencarbonate + L-glutamine + 2 ATP + H2O = carbamoyl phosphate + L-glutamate + 2 ADP + phosphate + 2 H(+)
- ArgF, Ornithine carbamoyltransferase (COG0078; EC 2.1.3.3): DICTH_RS08140 (WP_012548657.1, 309 aa)
  carbamoyl phosphate + L-ornithine = L-citrulline + phosphate + H(+)
- ArgG, Argininosuccinate synthase (COG0137; EC 6.3.4.5): DICTH_RS08125 (WP_012548326.1, 397 aa)
  L-citrulline + L-aspartate + ATP = 2-(N(omega)-L-arginino)succinate + AMP + diphosphate + H(+)
- ArgH, Argininosuccinate lyase (COG0165; EC 4.3.2.1): DICTH_RS08095 (WP_012547422.1, 478 aa)
  2-(N(omega)-L-arginino)succinate = fumarate + L-arginine
Not found in this genome: ArgD (COG0160), ArgE (COG0624)

Pathway or system: Arginine biosynthesis.
